Menaquinone biosynthesis in Neotabrizicola shimadae N10

Genome GCF_019623905.1 (Alphaproteobacteria); 5 of 12 orthologous groups present.

- MenH, 2-succinyl-6-hydroxy-2,4-cyclohexadiene-1-carboxylate synthase (COG0596; EC 4.2.99.20): JO391_RS00245 (WP_220662228.1, 294 aa), JO391_RS01905 (WP_220662530.1, 429 aa), JO391_RS04660 (WP_220663028.1, 319 aa), JO391_RS04865 (WP_220663066.1, 319 aa), JO391_RS06745 (WP_220663590.1, 350 aa), JO391_RS07375 (WP_220663789.1, 609 aa), JO391_RS09775 (WP_220664341.1, 274 aa), JO391_RS09785 (WP_220664343.1, 262 aa), JO391_RS09790 (WP_220664344.1, 235 aa), JO391_RS10855 (WP_220660511.1, 259 aa), JO391_RS11690 (WP_220660668.1, 257 aa), JO391_RS12015 (WP_220660727.1, 248 aa), JO391_RS12365 (WP_220660793.1, 313 aa), JO391_RS12435 (WP_220660801.1, 308 aa), JO391_RS12520 (WP_220660815.1, 273 aa), JO391_RS12610 (WP_220660833.1, 260 aa), JO391_RS14275 (WP_220661124.1, 279 aa), JO391_RS16425 (WP_220661519.1, 292 aa), JO391_RS17755 (WP_220661756.1, 311 aa), JO391_RS17785 (WP_220661762.1, 449 aa), JO391_RS18495 (WP_220661877.1, 323 aa)
  5-enolpyruvoyl-6-hydroxy-2-succinyl-cyclohex-3-ene-1-carboxylate = (1R,6R)-6-hydroxy-2-succinyl-cyclohexa-2,4-diene-1-carboxylate + pyruvate
- MenE/FadK, O-succinylbenzoic acid-CoA ligase (COG0318; EC 6.2.1.26): JO391_RS01540 (WP_220662465.1, 550 aa), JO391_RS06125 (WP_220663392.1, 506 aa), JO391_RS06185 (WP_220663410.1, 403 aa), JO391_RS09765 (WP_220664339.1, 629 aa), JO391_RS09995 (WP_220664383.1, 503 aa), JO391_RS12640 (WP_220660838.1, 506 aa), JO391_RS13960 (WP_220661074.1, 541 aa), JO391_RS18175 (WP_259444750.1, 558 aa)
  2-succinylbenzoate + ATP + CoA = 2-succinylbenzoyl-CoA + AMP + diphosphate
- FadM, 1,4-dihydroxy-2-naphthoyl-CoA hydrolase (COG0824; EC 3.1.2.28): JO391_RS00780 (WP_220662321.1, 130 aa), JO391_RS13020 (WP_220660907.1, 151 aa), JO391_RS13140 (WP_220660929.1, 135 aa), JO391_RS14450 (WP_220661154.1, 176 aa), JO391_RS19405 (WP_220662045.1, 489 aa)
  1,4-dihydroxy-2-naphthoyl-CoA + H2O = 1,4-dihydroxy-2-naphthoate + CoA + H(+)
- Add, 6-amino-6-deoxyfutalosine deaminase (COG1816; EC 3.5.4.40): JO391_RS13980 (WP_220661078.1, 328 aa)
  6-amino-6-deoxyfutalosine + H2O + H(+) = futalosine + NH4(+)
- MtnN, Futalosine hydrolase (COG0775; EC 3.2.2.26): JO391_RS17405 (WP_220661700.1, 493 aa)
  futalosine + H2O = dehypoxanthine futalosine + hypoxanthine
Not found in this genome: MenF (COG1169), MenD (COG1165), MenC (COG1441), MenB (COG0447), MenA (COG1575), MqnA (COG1427), MqnD (COG2107)
